Sulfate activation for sulfonation

Organism: Eragrostis tef
Source: Plant Reactome R-ETE-1119529; GO: 3'-phosphoadenosine 5'-phosphosulfate biosynthetic process (GO:0050428)

Inferred computationally, by protein orthology, from the curated rice pathway; names of forms and residue numbers follow that pathway's proteins.

Parent pathway: Inorganic nutrients metabolism

Steps:

(1) sulfate+ATP->diphosphate+adenosine 5'-phosphosulfate
Reaction: ATP + SO4(2-) -> APS + diphosphate
Takes place in: plastid stroma
Catalysed by: sulfate adenylyltransferase, sulfate adenylyltransferase (ATP) activity (EC 2.7.7.4)
Where:
  SO4(2-) = sulfate
  APS = 5'-adenylyl sulfate(2-)
  sulfate adenylyltransferase = any of Homologues of sulfate adenylyltransferase (LOC_OS03G53230.1), Homologues of sulfate adenylyltransferase (LOC_OS04G02050.1)
  Homologues of sulfate adenylyltransferase (LOC_OS03G53230.1) = any of Et_4B_037913, Et_4A_033764
  Homologues of sulfate adenylyltransferase (LOC_OS04G02050.1) = any of Et_7B_054428, Et_7A_051846

Genes (4): Et_4A_033764, Et_4B_037913, Et_7A_051846, Et_7B_054428